MapMan bin: Protein homeostasis > protein quality control > smallHsp holdase chaperone activities > class-C-II protein
Species: Trifolium pratense
Database: MapMan bin assignment (PLAZA 5.0)
Identifier: 19.1.8.2
Parent bin: Protein homeostasis > protein quality control > smallHsp holdase chaperone activities

Genes assigned to this bin (5):
TPR.G40573, TPR.G38883, TPR.G38923, TPR.G3526, TPR.G16493
